Organism: Nothobranchius furzeri. Proteins placed by automatic annotation (unreviewed entries).

Sub-pathway: nicotinamide D-ribonucleotide from 5-phospho-alpha-D-ribose 1-diphosphate and nicotinamide
Step 1 of 1: nicotinamide phosphoribosyltransferase (EC 2.4.2.12). Genes: NAMPT (A0A8C6KP36)
  beta-nicotinamide D-ribonucleotide + diphosphate = 5-phospho-alpha-D-ribose 1-diphosphate + nicotinamide + H(+) [RHEA:16149]

Sub-pathway: nicotinate D-ribonucleotide from nicotinate
Step 1 of 1: nicotinate phosphoribosyltransferase (EC 6.3.4.21). Genes: NAPRT (A0A1A8ANK4)
  5-phospho-alpha-D-ribose 1-diphosphate + nicotinate + ATP + H2O = nicotinate beta-D-ribonucleotide + ADP + phosphate + diphosphate [RHEA:36163]

Sub-pathway: quinolinate from L-kynurenine
Step 3 of 3: 3-hydroxyanthranilate 3,4-dioxygenase (EC 1.13.11.6). Genes: HAAO (A0A1A8BAA4)
  3-hydroxyanthranilate + O2 = (2Z,4Z)-2-amino-3-carboxymuconate 6-semialdehyde [RHEA:17953]

Sub-pathway: nicotinate D-ribonucleotide from quinolinate
Step 1 of 1: nicotinate-nucleotide diphosphorylase (carboxylating) (EC 2.4.2.19). Genes: QPRT (A0A8C6MEJ8)
  nicotinate beta-D-ribonucleotide + CO2 + diphosphate = quinolinate + 5-phospho-alpha-D-ribose 1-diphosphate + 2 H(+) [RHEA:12733]

Sub-pathway: deamido-NAD(+) from nicotinate D-ribonucleotide
Step 1 of 1: nicotinate-nucleotide adenylyltransferase (EC 2.7.7.18); nicotinamide-nucleotide adenylyltransferase (EC 2.7.7.1). Genes: NMNAT2 (A0A1A8ALV7), NMNAT1 (A0A8C6MK70), NMNAT3 (A0A8C6PBW9)
  nicotinate beta-D-ribonucleotide + ATP + H(+) = deamido-NAD(+) + diphosphate [RHEA:22860]
  beta-nicotinamide D-ribonucleotide + ATP + H(+) = diphosphate + NAD(+) [RHEA:21360]

Sub-pathway: NAD(+) from deamido-NAD(+) (L-Gln route)
Step 1 of 1: NAD(+) synthase (glutamine-hydrolyzing) (EC 6.3.5.1). Genes: NADSYN1 (A0A8C6LXA7)
  deamido-NAD(+) + L-glutamine + ATP + H2O = L-glutamate + AMP + diphosphate + NAD(+) + H(+) [RHEA:24384]

Not placed at a step:
Other members. Genes: NADSYN1 (A0A8C6M106)

Pathway: NAD(+) biosynthesis (cofactor biosynthesis) in Nothobranchius furzeri.
